Pathway: Polycomb repressive complex - Onychostoma macrolepis
KEGG pathway omc03083
Organism: Onychostoma macrolepis (Eukaryotes > Animals > Fishes > Cypriniformes)
Projected from a reference pathway through KEGG orthologs, so not all of it need apply to this organism.
Class: Genetic Information Processing > Chromosome

Genes
  skp1 (131528517): S-phase kinase-associated protein 1 [K03094]
  csnk2b (131526353): casein kinase II subunit beta [K03115]
  max (131527339): protein max isoform X1 [K04453]
  crebbpa (131529839): CREB-binding protein isoform X1 [K04498; EC 2.3.1.48]
  131535882: CREB-binding protein-like isoform X1 [K04498; EC 2.3.1.48]
  ep300b (131537503): histone acetyltransferase p300 isoform X1 [K04498; EC 2.3.1.48]
  131545307: LOW QUALITY PROTEIN: CREB-binding protein-like [K04498; EC 2.3.1.48]
  ep300a (131551344): histone acetyltransferase p300 isoform X1 [K04498; EC 2.3.1.48]
  tfdp1a (131547290): transcription factor Dp-1a [K04683]
  tfdp1b (131548156): transcription factor Dp-1b isoform X1 [K04683]
  hdac1 (131526250): histone deacetylase 1 isoform X1 [K06067; EC 3.5.1.98]
  ube2d1a (131523233): ubiquitin-conjugating enzyme E2 D1a [K06689; EC 2.3.2.23]
  ube2d4 (131545504): ubiquitin-conjugating enzyme E2 D4 [K06689; EC 2.3.2.23]
  ube2d1b (131551218): ubiquitin-conjugating enzyme E2 D1b [K06689; EC 2.3.2.23]
  ube2d3 (131552530): ubiquitin-conjugating enzyme E2 D3 isoform X1 [K06689; EC 2.3.2.23]
  ube2d2l (131553087): ubiquitin-conjugating enzyme E2D 2 (UBC4/5 homolog, yeast), like isoform X1 [K06689; EC 2.3.2.23]
  ube2d2 (131553474): ubiquitin-conjugating enzyme E2 D2 [K06689; EC 2.3.2.23]
  bap1 (131530269): ubiquitin carboxyl-terminal hydrolase BAP1 isoform X1 [K08588; EC 3.4.19.12]
  yy1a (131523131): transcriptional repressor protein YY1a [K09201]
  yy1b (131526958): LOW QUALITY PROTEIN: transcriptional repressor protein YY1b [K09201]
  e2f6 (131527726): uncharacterized protein e2f6 isoform X1 [K09390]
  foxk2b (131536737): forkhead box protein K2 [K09404]
  foxk1 (131537039): forkhead box protein K1 isoform X1 [K09404]
  foxk2a (131550845): forkhead box protein K2 [K09404]
  ogt.1 (131552998): UDP-N-acetylglucosamine--peptide N-acetylglucosaminyltransferase 110 kDa subunit isoform X1 [K09667; EC 2.4.1.255]
  kdm2aa (131541458): lysine (K)-specific demethylase 2Aa isoform X1 [K10276; EC 1.14.11.27]
  kdm2bb (131548076): lysine (K)-specific demethylase 2Bb isoform X1 [K10276; EC 1.14.11.27]
  kdm2ab (131553084): lysine-specific demethylase 2A isoform X1 [K10276; EC 1.14.11.27]
  131525702: E3 ubiquitin-protein ligase RING2-A-like [K10695; EC 2.3.2.27]
  rnf2 (131553168): E3 ubiquitin-protein ligase RING2 isoform X1 [K10695; EC 2.3.2.27]
  rbbp4 (131525712): histone-binding protein RBBP4 [K10752]
  rbbp7 (131549313): histone-binding protein RBBP7 isoform X1 [K10752]
  ezh2 (131532968): histone-lysine N-methyltransferase EZH2 isoform X1 [K11430; EC 2.1.1.356]
  cbx2 (131538061): chromobox protein homolog 2 [K11451]
  cbx4 (131536875): E3 SUMO-protein ligase CBX4 [K11452; EC 2.3.2.-]
  cbx7a (131537516): chromobox homolog 7a isoform X1 [K11454]
  cbx7b (131551348): chromobox protein homolog 7 [K11454]
  cbx8a (131537857): chromobox protein homolog 8a [K11455]
  phc1 (131522270): polyhomeotic-like protein 1 [K11456]
  phc2a (131532534): polyhomeotic-like protein 2 isoform X1 [K11457]
  phc2b (131543087): polyhomeotic-like protein 2b isoform X1 [K11457]
  phc3a (131523636): polyhomeotic-like protein 3 isoform X1 [K11458]
  bmi1b (131520703): polycomb complex protein BMI-1-B isoform X1 [K11459]
  131533370: polycomb complex protein BMI-1-A isoform X1 [K11459]
  131521477: polycomb protein SCMH1 isoform X1 [K11461]
  eed (131539514): polycomb protein eed [K11462]
  suz12a (131535996): polycomb protein suz12-A isoform X1 [K11463]
  suz12b (131541968): polycomb protein suz12-B [K11463]
  131532137: polycomb protein SCMH1-like [K11465]
  scml2 (131549195): polycomb protein SCMH1 isoform X1 [K11465]
  phf1 (131521186): PHD finger protein 1 isoform X1 [K11467]
  yaf2 (131539247): YY1-associated factor 2 [K11468]
  rybpa (131531887): RING1 and YY1-binding protein A [K11469]
  rybpb (131542707): RING1 and YY1-binding protein B isoform X1 [K11469]
  pcgf6 (131552091): polycomb group RING finger protein 6 [K11470]
  asxl2 (131523252): putative Polycomb group protein ASXL2 isoform X1 [K11471]
  asxl1 (131532352): putative Polycomb group protein ASXL1 isoform X1 [K11471]
  jarid2a (131522598): protein Jumonji isoform X1 [K11478]
  jarid2b (131526147): protein Jumonji isoform X1 [K11478]
  aurkb (131553814): aurora kinase B [K11479; EC 2.7.11.1]
  mtf2 (131532870): metal-response element-binding transcription factor 2 isoform X1 [K11485]
  phf19 (131546141): PHD finger protein 19 [K11486]
  pcgf1 (131553572): polycomb group RING finger protein 1 [K11487]
  131553554: polycomb group RING finger protein 3 [K11488]
  pcgf5a (131523610): polycomb group RING finger protein 5-A [K11489]
  pcgf5b (131550721): polycomb group RING finger protein 5-B [K11489]
  cbx3b (131522587): chromobox protein homolog 3b [K11586]
  cbx3a (131525699): chromobox protein homolog 3a [K11586]
  dcaf7 (131536147): DDB1- and CUL4-associated factor 7 isoform X1 [K11805]
  usp7 (131536723): ubiquitin carboxyl-terminal hydrolase 7 isoform X1 [K11838; EC 3.4.19.12]
  usp16 (131520983): ubiquitin carboxyl-terminal hydrolase 16 isoform X1 [K11844; EC 3.4.19.12]
  usp45 (131522030): ubiquitin carboxyl-terminal hydrolase 45 [K11844; EC 3.4.19.12]
  tex10 (131522410): pre-rRNA-processing protein IPI1 [K14827]
  wdr5 (131528306): WD repeat-containing protein 5 isoform X1 [K14963]
  131541651: WD repeat-containing protein 5-like isoform X1 [K14963]
  hcfc1b (131545289): LOW QUALITY PROTEIN: host cell factor 1b [K14966]
  hcfc1a (131548992): host cell factor 1a isoform X1 [K14966]
  ezh1 (131536328): histone-lysine N-methyltransferase EZH1 [K17451; EC 2.1.1.356]
  aebp2 (131539194): zinc finger protein AEBP2 isoform X1 [K17452]
  auts2a (131547839): autism susceptibility gene 2 protein homolog isoform X1 [K23214]
  auts2b (131554354): autism susceptibility gene 2 protein homolog isoform X1 [K23214]
  bcor (131530055): BCL-6 corepressor isoform X1 [K23215]
  131542351: methyl-CpG-binding domain protein 5-like [K23219]
  mgaa (131522851): MAX dimerization protein MGA a isoform X1 [K23399]
  bcorl1 (131553510): BCL-6 corepressor-like protein 1 [K26199]
  fbrs (131550855): autism susceptibility gene 2 protein isoform X1 [K26253]
  fbrsl1 (131541202): LOW QUALITY PROTEIN: autism susceptibility gene 2 protein homolog [K26254]
  lcor (131529924): ligand-dependent corepressor isoform X1 [K26260]
  sfmbt2 (131539360): scm-like with four MBT domains protein 2 isoform X1 [K26269]
  sfmbt1 (131549654): scm-like with four MBT domains protein 1 isoform X1 [K26269]
  mbd6 (131542357): methyl-CpG-binding domain protein 6 [K26585]
